Fatty acid activation in Microbacterium yannicii PS01
Subsystem of EMBL GEMs Microbacterium yannicii PS01, a genome-scale metabolic model of Microbacterium yannicii PS01. It holds 5 reactions and 4 genes.
The model file names no subsystems; reactions are grouped by the subsystem or pathway that their identifiers have in BiGG, VMH, KEGG or MetaCyc, so a group may be only a fragment of its pathway.

1. Fatty acid  CoA ligase  hexadecanoate (FACOAL160), EC 6.2.1.3
   ATP + CoA + Hexadecanoate (n-C16:0) → AMP + Palmitoyl-CoA (n-C16:0CoA) + Diphosphate  (cytosol)
   Genes: WP_019180727.1 or WP_019180924.1 or WP_019180969.1 or WP_083866247.1

2. Fatty acid  CoA ligase  hexadecenoate (FACOAL161)
   ATP + CoA + Hexadecenoate (n-C16:1) → AMP + Hexadecenoyl-CoA (n-C16:1CoA) + Diphosphate  (cytosol)
   Genes: WP_019180727.1 or WP_019180924.1 or WP_019180969.1

3. Fatty acid  CoA ligase  octadecanoate (FACOAL180), EC 6.2.1.3
   ATP + CoA + Octadecanoate (n-C18:0) → AMP + Diphosphate + Stearoyl-CoA (n-C18:0CoA)  (cytosol)
   Genes: WP_019180969.1

4. Fatty acid  CoA ligase  octadecenoate (FACOAL181)
   ATP + CoA + Octadecenoate (n-C18:1) → AMP + Octadecenoyl-CoA (n-C18:1CoA) + Diphosphate  (cytosol)
   Genes: WP_019180727.1 or WP_019180924.1 or WP_019180969.1

5. Fatty-acid--CoA ligase (octanoate) (FACOAL80), EC 6.2.1.3
   ATP + CoA + Octanoate (n-C8:0) → AMP + Octanoyl-CoA (n-C8:0CoA) + Diphosphate  (cytosol)
   Genes: WP_019180969.1